Organism: Sutcliffiella cohnii. Proteins placed by automatic annotation (unreviewed entries).

Sub-pathway: UMP from uracil
Step 1 of 1: uracil phosphoribosyltransferase (EC 2.4.2.9). Genes: upp (BC6307_22000, A0A223KW97)
  UMP + diphosphate = 5-phospho-alpha-D-ribose 1-diphosphate + uracil [RHEA:13017]

Sub-pathway: UMP from uridine
Step 1 of 1: uridine/cytidine kinase (EC 2.7.1.48). Genes: udk (BC6307_15935, A0A223KTM3)
  cytidine + ATP = CMP + ADP + H(+) [RHEA:24674]
  uridine + ATP = UMP + ADP + H(+) [RHEA:16825]

Pathway: UMP biosynthesis via salvage pathway (pyrimidine metabolism) in Sutcliffiella cohnii.
